Organism: Oceanobacillus limi. Proteins placed by automatic annotation (unreviewed entries).

Sub-pathway: L-alanine and anthranilate from L-kynurenine
Step 1 of 1: kynureninase (EC 3.7.1.3). Genes: kynU (SAMN05216389_11035, A0A1I0E262)
  3-hydroxy-L-kynurenine + H2O = 3-hydroxyanthranilate + L-alanine + H(+) [RHEA:25143]
  L-kynurenine + H2O = anthranilate + L-alanine + H(+) [RHEA:16813]

Pathway: L-kynurenine degradation (amino-acid degradation) in Oceanobacillus limi.
